# Pentose phosphate pathway - Malassezia sympodialis
KEGG pathway msym00030
Organism: Malassezia sympodialis (Eukaryotes > Fungi > Basidiomycetes > Malasseziomycetes)
Genes are placed on KEGG's reference pathway by orthology. The organism may not use every step.
Class: Metabolism > Carbohydrate metabolism

The pentose phosphate pathway is a process of glucose turnover that produces NADPH as reducing equivalents and pentoses as essential parts of nucleotides. There are two different phases in the pathway. One is irreversible oxidative phase in which glucose-6P is converted to ribulose-5P by oxidative decarboxylation, and NADPH is generated. The other is reversible non-oxidative phase in which phosphorylated sugars are interconverted to generate xylulose-5P, ribulose-5P, and ribose-5P. Phosphoribosyl pyrophosphate (PRPP) formed from ribose-5P is an activated compound used in the biosynthesis of histidine and purine/pyrimidine nucleotides. This pathway map also shows the Entner-Doudoroff pathway where 6-P-gluconate is dehydrated and then cleaved into pyruvate and glyceraldehyde-3P.

## Pentose phosphate pathway (Pentose phosphate cycle) (module M00004, complete in this genome)
1) beta-D-Glucose 6-phosphate => D-Glucono-1,5-lactone 6-phosphate. beta-D-Glucose 6-phosphate + NADP+ <=> D-Glucono-1,5-lactone 6-phosphate + NADPH + H+ (R02736, EC 1.1.1.363, 1.1.1.49). Catalysed by glucose-6-phosphate 1-dehydrogenase: MSY001_2805. Alternatively: beta-D-Glucose 6-phosphate + NAD+ <=> D-Glucono-1,5-lactone 6-phosphate + NADH + H+ (R10907, EC 1.1.1.363). Catalysed by glucose-6-phosphate 1-dehydrogenase: MSY001_2805.
2) D-Glucono-1,5-lactone 6-phosphate => 6-Phospho-D-gluconate. D-Glucono-1,5-lactone 6-phosphate + H2O <=> 6-Phospho-D-gluconate (R02035, EC 3.1.1.31). Catalysed by 6-phosphogluconolactonase: MSY001_1120.
3) 6-Phospho-D-gluconate => D-Ribulose 5-phosphate. 6-Phospho-D-gluconate + NADP+ <=> D-Ribulose 5-phosphate + CO2 + NADPH + H+ (R01528, EC 1.1.1.44). Catalysed by 6-phosphogluconate dehydrogenase: MSY001_1525. Alternatively: 6-Phospho-D-gluconate + NAD+ <=> D-Ribulose 5-phosphate + CO2 + NADH + H+ (R10221, EC 1.1.1.343). Catalysed by 6-phosphogluconate dehydrogenase: MSY001_1525.
4) D-Ribulose 5-phosphate <=> D-Xylulose 5-phosphate (R01529, EC 5.1.3.1). Catalysed by ribulose-phosphate 3-epimerase: MSY001_0974.
5) From the product of step 3: D-Ribulose 5-phosphate <=> D-Ribose 5-phosphate. D-Ribose 5-phosphate <=> D-Ribulose 5-phosphate (R01056, EC 5.3.1.6). Catalysed by ribose 5-phosphate isomerase A: MSY001_2885.
6) D-Ribose 5-phosphate + D-Xylulose 5-phosphate <=> Sedoheptulose 7-phosphate + D-Glyceraldehyde 3-phosphate. Sedoheptulose 7-phosphate + D-Glyceraldehyde 3-phosphate <=> D-Ribose 5-phosphate + D-Xylulose 5-phosphate (R01641, EC 2.2.1.1). Catalysed by transketolase: MSY001_0778.
7) Sedoheptulose 7-phosphate + D-Glyceraldehyde 3-phosphate <=> D-Erythrose 4-phosphate + D-Fructose 6-phosphate (R08575, EC 2.2.1.2). Catalysed by transaldolase: MSY001_3237.
8) D-Erythrose 4-phosphate + D-Xylulose 5-phosphate <=> D-Fructose 6-phosphate + D-Glyceraldehyde 3-phosphate. D-Fructose 6-phosphate + D-Glyceraldehyde 3-phosphate <=> D-Erythrose 4-phosphate + D-Xylulose 5-phosphate (R01067, EC 2.2.1.1). Catalysed by transketolase: MSY001_0778.
9) D-Fructose 6-phosphate <=> alpha-D-Glucose 6-phosphate. alpha-D-Glucose 6-phosphate <=> D-Fructose 6-phosphate (R13199, EC 5.3.1.9). Catalysed by glucose-6-phosphate isomerase: MSY001_1497.
10) alpha-D-Glucose 6-phosphate <=> beta-D-Glucose 6-phosphate (R02739, EC 5.3.1.9). Catalysed by glucose-6-phosphate isomerase: MSY001_1497.

## Formaldehyde assimilation, ribulose monophosphate pathway (module M00345, partly present)
1) D-Ribulose 5-phosphate + Formaldehyde <=> D-arabino-Hex-3-ulose 6-phosphate. Reaction R05338. No gene is listed for this step.
2) D-arabino-Hex-3-ulose 6-phosphate <=> D-Fructose 6-phosphate. Reaction R05339. No gene is listed for this step.
3) D-Fructose 6-phosphate => D-Fructose 1,6-bisphosphate. ATP + D-Fructose 6-phosphate <=> ADP + D-Fructose 1,6-bisphosphate (R00756, EC 2.7.1.11). Catalysed by 6-phosphofructokinase 1: MSY001_2148.
4) D-Fructose 1,6-bisphosphate <=> D-Glyceraldehyde 3-phosphate. D-Fructose 1,6-bisphosphate <=> Glycerone phosphate + D-Glyceraldehyde 3-phosphate (R01068, EC 4.1.2.13). Catalysed by fructose-bisphosphate aldolase, class II: MSY001_1949.

## Further reactions
D-Ribose 5-phosphate <=> 5-Phospho-alpha-D-ribose 1-diphosphate. ATP + D-Ribose 5-phosphate <=> AMP + 5-Phospho-alpha-D-ribose 1-diphosphate (R01049, EC 2.7.6.1). Catalysed by ribose-phosphate pyrophosphokinase: MSY001_0421, MSY001_2320.
D-Fructose 1,6-bisphosphate => D-Fructose 6-phosphate. D-Fructose 1,6-bisphosphate + H2O <=> D-Fructose 6-phosphate + Orthophosphate (R00762, EC 3.1.3.11). Catalysed by fructose-1,6-bisphosphatase I: MSY001_2690.
alpha-D-Glucose 6-phosphate <=> beta-D-Fructose 6-phosphate (R02740, EC 5.3.1.9). Catalysed by glucose-6-phosphate isomerase: MSY001_1497.
alpha-D-Ribose 1-phosphate <=> D-Ribose 5-phosphate (R01057, EC 5.4.2.2). Catalysed by phosphoglucomutase: MSY001_0713.

## Modules complete in this genome
Pentose phosphate pathway (Pentose phosphate cycle) (M00004)
PRPP biosynthesis, ribose-5P => PRPP (M00005)
Pentose phosphate pathway, oxidative phase, glucose-6P => ribulose-5P (M00006)
Pentose phosphate pathway, non-oxidative phase, fructose-6P => ribose-5P (M00007)
